Organism: Oryza alta
Source: MapMan bin assignment (PLAZA 5.0)

Genes assigned to this bin (11):
GWHGAZTO056607, GWHGAZTO090229, GWHGAZTO077466, GWHGAZTO003967, GWHGAZTO056304, GWHGAZTO004266, GWHGAZTO027611, GWHGAZTO042525, GWHGAZTO085131, GWHGAZTO090217, GWHGAZTO036211

MapMan bin: RNA biosynthesis > RNA polymerase II-dependent transcription > RNA polymerase-II phosphorylation/dephosphorylation > group-III phosphatase
Identifier: 15.3.2.4
Parent bin: RNA biosynthesis > RNA polymerase II-dependent transcription > RNA polymerase-II phosphorylation/dephosphorylation
